Gluconeogenesis in Uria aalge

Class: Carbohydrate biosynthesis. Proteins placed by automatic annotation (unreviewed entries).

Member: phosphoenolpyruvate carboxykinase (GTP) (EC 4.1.1.32). Genes: Pck1 (URIAAL_R05121, A0A7L3TMT3)
  oxaloacetate + GTP = phosphoenolpyruvate + GDP + CO2 [RHEA:10388]
  L-seryl-[protein] + GTP = O-phospho-L-seryl-[protein] + GDP + H(+) [RHEA:64020]
Member: fructose-bisphosphatase (EC 3.1.3.11). Genes: Fbp2 (URIAAL_R08349, A0A7L3ULU0), Fbp1 (URIAAL_R08348, A0A7L3UML9)
  beta-D-fructose 1,6-bisphosphate + H2O = beta-D-fructose 6-phosphate + phosphate [RHEA:11064]
Member: glucose-6-phosphatase (EC 3.1.3.9). Genes: G6pc2 (URIAAL_R13166, A0A7L3U7X2), G6pc (URIAAL_R00881, A0A7L3UBV4)
  D-glucose 6-phosphate + H2O = D-glucose + phosphate [RHEA:16689]
Member: triose-phosphate isomerase (EC 5.3.1.1); methylglyoxal synthase (EC 4.2.3.3). Genes: Tpi1 (URIAAL_R04966, A0A7L3U7G9)
  D-glyceraldehyde 3-phosphate = dihydroxyacetone phosphate [RHEA:18585]
  dihydroxyacetone phosphate = methylglyoxal + phosphate [RHEA:17937]
